One subsystem of EMBL GEMs Ilumatobacter coccineus YM16 304, a genome-scale metabolic model of Ilumatobacter coccineus YM16 304: 4 reactions.
The model file names no subsystems; reactions are grouped by the subsystem or pathway that their identifiers have in BiGG, VMH, KEGG or MetaCyc, so a group may be only a fragment of its pathway.

reaction | equation | compartment | EC | gene rule | PMID
Galactosyltransferase LPS O antigen biosynthesis | Undecaprenyl phosphate + UDPgalactose → UMP + Undecaprenyl-diphosphate-galactose | cytosol | - | - | -
Rhamnosyl transferase LPS O antigen biosynthesis | DTDP-L-rhamnose + Undecaprenyl-diphosphate-galactose → DTDP + H+ + Undecaprenyl-diphosphate-galactose-rhamnose | cytosol | - | - | -
Mannosyl transferase LPS O antigen biosynthesis | GDP-D-mannose + Undecaprenyl-diphosphate-galactose-rhamnose → GDP + H+ + Undecaprenyl-diphosphate-galactose-rhamnose-mannose | cytosol | - | - | -
Abequosyl transferase LPS O antigen biosynthesis | Undecaprenyl-diphosphate-galactose-rhamnose-mannose + CDP-abequose → CDP + H+ + Undecaprenyl diphosphate galactose-rhamnose-mannose-abequose | cytosol | - | - | -

Subsystem: Lipopolysaccharide Biosynthesis / Recycling